# Vesicle trafficking > post-Golgi trafficking > vesicle tethering > RAB-GTPase activities > G-class RAB GTPase

Organism: Sorghum bicolor
Source: MapMan bin assignment (PLAZA 5.0)

Genes assigned to this bin (4):
LOC8069790, LOC8082976, LOC8081363, LOC8068987

Identifier: 22.3.4.1.7
Parent bin: Vesicle trafficking > post-Golgi trafficking > vesicle tethering > RAB-GTPase activities
